Phosphotransferase system (PTS) - Polaromonas vacuolata
KEGG pathway pvac02060
Organism: Polaromonas vacuolata (Prokaryotes > Bacteria > Betaproteobacteria > Polaromonas)
Projected from a reference pathway through KEGG orthologs, so not all of it need apply to this organism.
Class: Environmental Information Processing > Membrane transport

Interactions and regulation (reference wiring, genes placed by orthology):
Key: -> activation, -| inhibition, => induced expression, =| repressed expression, --- binding, -+- dissociation, ..> indirect effect, -/- lost interaction, ... state change.
ptsI_1 -> ptsO (phosphorylation)
ptsO -> manX (phosphorylation)
manX is linked to D-Mannose 6-phosphate (relation type not given)
ptsI_1 -> ptsI_2/ptsO (phosphorylation)
ptsI_2/ptsO -> fruA (phosphorylation)
D-Mannose is linked to manX (relation type not given)
lacC is linked to beta-D-Fructose 1,6-bisphosphate (relation type not given)
Nitrogen is linked to ptsN (relation type not given)

Genes:
ptsI_1 (HC248_00177): Phosphoenolpyruvate-protein phosphotransferase [K08483; EC 2.7.3.9]
ptsO (HC248_00176): Phosphocarrier protein NPr [K02784]
manX (HC248_00175): PTS system mannose-specific EIIAB component [K02793; EC 2.7.1.191]
ptsI_2 (HC248_02517): Phosphoenolpyruvate-protein phosphotransferase [K23993; EC 2.7.3.9, 2.7.1.202]
fruA (HC248_02515): PTS system fructose-specific EIIB'BC component [K02770; EC 2.7.1.202]
lacC (HC248_02516): Tagatose-6-phosphate kinase [K00882; EC 2.7.1.56]
ptsN (HC248_00234): Nitrogen regulatory protein [K02806; EC 2.7.1.-]
